A KEGG organism pathway
Organism: Corynebacterium deserti (Prokaryotes > Bacteria > Actinomycetota > Corynebacterium)
Projected from a reference pathway through KEGG orthologs, so not all of it need apply to this organism.

Reaction sequence 1 (genes listed for only part of it):
(1) GTP => Formamidopyrimidine nucleoside triphosphate. GTP + H2O <=> Formamidopyrimidine nucleoside triphosphate (R00428, EC 3.5.4.16). Catalysed by GTP cyclohydrolase IA: folE (CDES_12195).
(2) Formamidopyrimidine nucleoside triphosphate => 2,5-Diaminopyrimidine nucleoside triphosphate. Formamidopyrimidine nucleoside triphosphate + H2O <=> 2,5-Diaminopyrimidine nucleoside triphosphate + Formate (R05046, EC 3.5.4.16). Catalysed by GTP cyclohydrolase IA: folE.
(3) 2,5-Diaminopyrimidine nucleoside triphosphate <=> 2,5-Diamino-6-(5'-triphosphoryl-3',4'-trihydroxy-2'-oxopentyl)-amino-4-oxopyrimidine (R05048, EC 3.5.4.16). Catalysed by GTP cyclohydrolase IA: folE.
(4) 2,5-Diamino-6-(5'-triphosphoryl-3',4'-trihydroxy-2'-oxopentyl)-amino-4-oxopyrimidine => 7,8-Dihydroneopterin 3'-triphosphate. 7,8-Dihydroneopterin 3'-triphosphate + H2O <=> 2,5-Diamino-6-(5'-triphosphoryl-3',4'-trihydroxy-2'-oxopentyl)-amino-4-oxopyrimidine (R04639, EC 3.5.4.16). Catalysed by GTP cyclohydrolase IA: folE.
(5) 7,8-Dihydroneopterin 3'-triphosphate => Dihydroneopterin phosphate. Reaction R04638. No gene is listed for this step.
(6) Dihydroneopterin phosphate => 7,8-Dihydroneopterin. Reaction R04621. No gene is listed for this step.
Alternative to steps 5-6: 7,8-Dihydroneopterin 3'-triphosphate => 7,8-Dihydroneopterin. 7,8-Dihydroneopterin 3'-triphosphate + 3 H2O <=> 7,8-Dihydroneopterin + 3 Orthophosphate (R04620, EC 3.1.3.1). Catalysed by alkaline phosphatase: CDES_11175; alkaline phosphatase D: CDES_10235.
(7) 7,8-Dihydroneopterin => 6-(Hydroxymethyl)-7,8-dihydropterin. 7,8-Dihydroneopterin <=> Glycolaldehyde + 6-(Hydroxymethyl)-7,8-dihydropterin (R03504, EC 4.1.2.25). Catalysed by 7,8-dihydroneopterin aldolase/epimerase/oxygenase: CDES_12185.
(8) 6-(Hydroxymethyl)-7,8-dihydropterin => 6-Hydroxymethyl-7,8-dihydropterin diphosphate. ATP + 6-(Hydroxymethyl)-7,8-dihydropterin <=> AMP + 6-Hydroxymethyl-7,8-dihydropterin diphosphate (R03503, EC 2.7.6.3). Catalysed by 2-amino-4-hydroxy-6-hydroxymethyldihydropteridine diphosphokinase: CDES_12180.
(9) From the product of step 7: 6-(Hydroxymethyl)-7,8-dihydropterin => Dihydropteroate. 6-(Hydroxymethyl)-7,8-dihydropterin + 4-Aminobenzoate <=> Dihydropteroate + H2O (R03066, EC 2.5.1.15). Catalysed by dihydropteroate synthase: folP1 (CDES_12190).
(10) From the product of step 8: 6-Hydroxymethyl-7,8-dihydropterin diphosphate => Dihydropteroate. 6-Hydroxymethyl-7,8-dihydropterin diphosphate + 4-Aminobenzoate <=> Diphosphate + Dihydropteroate (R03067, EC 2.5.1.15). Catalysed by dihydropteroate synthase: folP1.
(11) Dihydropteroate => Dihydrofolate. ATP + Dihydropteroate + L-Glutamate <=> ADP + Orthophosphate + Dihydrofolate (R02237, EC 6.3.2.12, 6.3.2.17). Catalysed by dihydrofolate synthase / folylpolyglutamate synthase: CDES_10805.
(12) Dihydrofolate <=> Tetrahydrofolate. Tetrahydrofolate + NAD+ <=> Dihydrofolate + NADH + H+ (R00936, EC 1.5.1.3). Catalysed by dihydrofolate reductase: CDES_04250. Alternatively: Tetrahydrofolate + NADP+ <=> Dihydrofolate + NADPH + H+ (R00939, EC 1.5.1.3). Catalysed by dihydrofolate reductase: CDES_04250.

Reaction sequence 2 (genes listed for only part of it):
(1) GTP => (8S)-3',8-Cyclo-7,8-dihydroguanosine 5'-triphosphate. GTP + S-Adenosyl-L-methionine + Reduced acceptor <=> (8S)-3',8-Cyclo-7,8-dihydroguanosine 5'-triphosphate + 5'-Deoxyadenosine + L-Methionine + Acceptor (R09394, EC 4.1.99.22). Catalysed by GTP 3',8-cyclase: moaA (CDES_05830).
(2) (8S)-3',8-Cyclo-7,8-dihydroguanosine 5'-triphosphate => Precursor Z. (8S)-3',8-Cyclo-7,8-dihydroguanosine 5'-triphosphate + H2O <=> Precursor Z + Diphosphate (R11372, EC 4.6.1.17). Catalysed by cyclic pyranopterin monophosphate synthase: moaC (CDES_01195).
(3) Precursor Z => Molybdopterin. Precursor Z + 2 Thiocarboxy-[sulfur-carrier protein] <=> Molybdopterin + 2 Sulfur-carrier protein (R09395, EC 2.8.1.12). Catalysed by molybdopterin synthase catalytic subunit: CDES_01185.
(4) Molybdopterin => Adenylated molybdopterin. Reaction R09726. No gene is listed for this step.
(5) Adenylated molybdopterin => Molybdoenzyme molybdenum cofactor. Adenylated molybdopterin + Molybdate <=> Molybdoenzyme molybdenum cofactor + AMP + H2O (R09735, EC 2.10.1.1). Catalysed by molybdopterin molybdotransferase: CDES_01200, moeA1 (CDES_04425), moeA3 (CDES_05825).

Further reactions:
GTP => 2,5-Diamino-6-(5-phospho-D-ribosylamino)pyrimidin-4(3H)-one. GTP + 4 H2O <=> Formate + 2,5-Diamino-6-(5-phospho-D-ribosylamino)pyrimidin-4(3H)-one + 2 Orthophosphate (R00425, EC 3.5.4.25). Catalysed by 3,4-dihydroxy 2-butanone 4-phosphate synthase / GTP cyclohydrolase II: ribBA (CDES_07965).
7,8-Dihydroneopterin => 7,8-Dihydroxanthopterin. 7,8-Dihydroneopterin + Oxygen <=> 7,8-Dihydroxanthopterin + Formate + Glycolaldehyde (R11037, EC 1.13.11.81). Catalysed by 7,8-dihydroneopterin aldolase/epimerase/oxygenase: CDES_12185.
7,8-Dihydroneopterin <=> 7,8-Dihydromonapterin (R11073, EC 5.1.99.8). Catalysed by 7,8-dihydroneopterin aldolase/epimerase/oxygenase: CDES_12185.
Dihydrofolate <=> Folate. Dihydrofolate + NAD+ <=> Folate + NADH + H+ (R02235, EC 1.5.1.3). Catalysed by dihydrofolate reductase: CDES_04250.
Folate => Tetrahydrofolate. Tetrahydrofolate + 2 NAD+ <=> Folate + 2 NADH + 2 H+ (R00937, EC 1.5.1.3). Catalysed by dihydrofolate reductase: CDES_04250.
Tetrahydrofolate <=> THF-L-glutamate. ATP + Tetrahydrofolate + L-Glutamate <=> ADP + Orthophosphate + THF-L-glutamate (R00942, EC 6.3.2.17). Catalysed by dihydrofolate synthase / folylpolyglutamate synthase: CDES_10805.
Folate => Tetrahydrofolate. Tetrahydrofolate + 2 NADP+ <=> Folate + 2 NADPH + 2 H+ (R00940, EC 1.5.1.3). Catalysed by dihydrofolate reductase: CDES_04250.
Dihydrofolate <=> Folate. Dihydrofolate + NADP+ <=> Folate + NADPH + H+ (R02236, EC 1.5.1.3). Catalysed by dihydrofolate reductase: CDES_04250.
4a-Hydroxytetrahydrobiopterin => Dihydrobiopterin. 4a-Hydroxytetrahydrobiopterin <=> Dihydrobiopterin + H2O (R04734, EC 4.2.1.96). Catalysed by 4a-hydroxytetrahydrobiopterin dehydratase: CDES_02480.
7,8-Dihydrobiopterin => Tetrahydrobiopterin. Tetrahydrobiopterin + NADP+ <=> 7,8-Dihydrobiopterin + NADPH + H+ (R11765, EC 1.5.1.3). Catalysed by dihydrofolate reductase: CDES_04250.
Molybdoenzyme molybdenum cofactor => Guanylyl molybdenum cofactor. Molybdoenzyme molybdenum cofactor + GTP <=> Guanylyl molybdenum cofactor + Diphosphate (R11581, EC 2.7.7.77). Catalysed by molybdenum cofactor guanylyltransferase: CDES_05820.
Chorismate => 4-Amino-4-deoxychorismate. Chorismate + L-Glutamine <=> 4-Amino-4-deoxychorismate + L-Glutamate (R01716, EC 2.6.1.85). Catalysed by para-aminobenzoate synthetase: pabAB (CDES_04860).
4-Amino-4-deoxychorismate => 4-Aminobenzoate. 4-Amino-4-deoxychorismate <=> 4-Aminobenzoate + Pyruvate (R05553, EC 4.1.3.38). Catalysed by 4-amino-4-deoxychorismate lyase: CDES_11730.
THF-polyglutamate <=> THF-polyglutamate. ATP + THF-polyglutamate(n) + L-Glutamate <=> ADP + Orthophosphate + THF-polyglutamate(n+1) (R04241, EC 6.3.2.17). Catalysed by dihydrofolate synthase / folylpolyglutamate synthase: CDES_10805.

Other genes on the map:
[EC:3.1.3.1]

Compounds on the reference map, across all species:
GTP; Tetrahydrofolate; 5-Phospho-alpha-D-ribose 1-diphosphate; 4-Hydroxybenzoate; Chorismate; Glycolaldehyde; Dihydrobiopterin; Tetrahydrobiopterin; Dihydrofolate; Folate; 4-Aminobenzoate; Sepiapterin; Dihydropteroate; 5,6,7,8-Tetrahydromethanopterin; 6-(Hydroxymethyl)-7,8-dihydropterin; 2,5-Diamino-6-(5-phospho-D-ribosylamino)pyrimidin-4(3H)-one; Pyrimidodiazepine; 7,8-Dihydrobiopterin; THF-polyglutamate; 6-Pyruvoyltetrahydropterin; 6-Lactoyl-5,6,7,8-tetrahydropterin; 6-Hydroxymethyl-7,8-dihydropterin diphosphate; 7,8-Dihydroneopterin; 7,8-Dihydroneopterin 3'-triphosphate; Formamidopyrimidine nucleoside triphosphate; 2,5-Diaminopyrimidine nucleoside triphosphate; Molybdopterin; Dihydroneopterin phosphate; Neopterin; 7,8-Dihydromethanopterin; 2,5-Diamino-6-(5'-triphosphoryl-3',4'-trihydroxy-2'-oxopentyl)-amino-4-oxopyrimidine; Biopterin; THF-L-glutamate; 4-Amino-4-deoxychorismate; 4a-Hydroxytetrahydrobiopterin; 7-Cyano-7-carbaguanine; 7-Aminomethyl-7-carbaguanine; Molybdoenzyme molybdenum cofactor; Precursor Z; Tetrahydrosarcinapterin; Adenylated molybdopterin; Guanylyl molybdenum cofactor; 6-Carboxy-5,6,7,8-tetrahydropterin; 7-Carboxy-7-carbaguanine; L-threo-Tetrahydrobiopterin; 4-(beta-D-Ribofuranosyl)aniline 5'-phosphate; N-[(7,8-Dihydropterin-6-yl)methyl]-4-(beta-D-ribofuranosyl)aniline 5'-phosphate; 7,8-Dihydroneopterin 2'-phosphate; 7,8-Dihydroneopterin 2',3'-cyclic phosphate; 5,6,7,8-Tetrahydromonapterin; 7,8-Dihydromonapterin; 7,8-Dihydroxanthopterin; 7,8-Dihydromonapterin 3'-triphosphate; 4-(beta-D-Ribofuranosyl)phenol 5'-phosphate; (8S)-3',8-Cyclo-7,8-dihydroguanosine 5'-triphosphate; Cytidylyl molybdenum cofactor; Thio-molybdenum cofactor; 6-(1'-Hydroxy-2'-oxopropyl)-tetrahydropterin

This pathway is Folate biosynthesis - Corynebacterium deserti.
KEGG pathway cdx00790
Class: Metabolism > Metabolism of cofactors and vitamins

Modules complete in this genome:
Tetrahydrofolate biosynthesis, GTP => THF (M00126)

Related pathways:
Purine metabolism; Benzoate degradation; Phenylalanine, tyrosine and tryptophan biosynthesis; One carbon pool by folate; Methane metabolism
